A KEGG organism pathway
Organism: Seriola lalandi dorsalis (Yellowtail amberjack) (Eukaryotes > Animals > Fishes > other Teleostei)
Derived from the reference map by orthology, which does not show that the pathway is active here.

Genes
neu1 (111651719): sialidase-1 [K01186; EC 3.2.1.18]
man2c1 (111666941): alpha-mannosidase 2C1 [K01191; EC 3.2.1.24]
manba (111672802): beta-mannosidase [K01192; EC 3.2.1.25]
gba1 (111652186): glucosylceramidase [K01201; EC 3.2.1.45]
fuca2 (111665884): plasma alpha-L-fucosidase [K01206; EC 3.2.1.51]
fuca1 (111673276): tissue alpha-L-fucosidase [K01206; EC 3.2.1.51]
111673279: tissue alpha-L-fucosidase-like [K01206; EC 3.2.1.51]
engase (111669717): cytosolic endo-beta-N-acetylglucosaminidase [K01227; EC 3.2.1.96]
aga (111648325): N(4)-(beta-N-acetylglucosaminyl)-L-asparaginase [K01444; EC 3.5.1.26]
glb1 (111670397): beta-galactosidase [K12309; EC 3.2.1.23]
man2b1 (111657943): lysosomal alpha-mannosidase [K12311; EC 3.2.1.24]
man2b2 (111647220): epididymis-specific alpha-mannosidase isoform X1 [K12312; EC 3.2.1.24]
neu4 (111654126): sialidase-4 [K12357; EC 3.2.1.18]
111664479: sialidase-4-like [K12357; EC 3.2.1.18]
111664518: sialidase-4-like [K12357; EC 3.2.1.18]
111666140: sialidase-3-like [K12357; EC 3.2.1.18]
111653965: beta-hexosaminidase subunit beta-like [K12373; EC 3.2.1.52]
hexb (111666815): beta-hexosaminidase subunit beta isoform X1 [K12373; EC 3.2.1.52]
hexa (111667026): beta-hexosaminidase subunit alpha [K12373; EC 3.2.1.52]
hexd (111656417): hexosaminidase D [K14459; EC 3.2.1.52]
gba2 (111647183): non-lysosomal glucosylceramidase [K17108; EC 3.2.1.45]

This pathway is Other glycan degradation - Seriola lalandi dorsalis (Yellowtail amberjack).
KEGG pathway slal00511
Class: Metabolism > Glycan biosynthesis and metabolism
